A KEGG organism pathway
Organism: Acinetobacter radioresistens (Prokaryotes > Bacteria > other Gammaproteobacteria > Acinetobacter)
The steps and any description are KEGG's general ones. This genome's genes are matched to them by orthology.
Only part of this genome's gene assignments is listed here.

Reactions
- 4-Methylcatechol => 3-Methyl-cis,cis-hexadienedioate. 4-Methylcatechol + Oxygen <=> 3-Methyl-cis,cis-hexadienedioate (R05299, EC 1.13.11.1). Catalysed by catechol 1,2-dioxygenase: catA (DOM24_07515), catA (DOM24_08250).
- 3-Methyl-cis,cis-hexadienedioate => 4-Methylmuconolactone. 4-Methylmuconolactone <=> 3-Methyl-cis,cis-hexadienedioate (R05300, EC 5.5.1.1). Catalysed by muconate cycloisomerase: DOM24_07505.
- 3-Methyl-cis,cis-hexadienedioate <=> 3-Methylmuconolactone (R09229, EC 5.5.1.1). Catalysed by muconate cycloisomerase: DOM24_07505.

The pathway described above: Toluene degradation - Acinetobacter radioresistens
KEGG pathway arj00623
Class: Metabolism > Xenobiotics biodegradation and metabolism
